RNA biosynthesis > RNA polymerase II-dependent transcription > transcription elongation > PAF1C transcription initiation and elongation complex > component VIP6/CTR9
Sorghum bicolor, MapMan bin assignment (PLAZA 5.0)

Identifier: 15.3.5.1.4
Parent bin: RNA biosynthesis > RNA polymerase II-dependent transcription > transcription elongation > PAF1C transcription initiation and elongation complex

Genes assigned to this bin (1):
- LOC8060410 (protein CTR9 homolog)
